D-ribose degradation in Stachybotrys chartarum IBT 7711

Class: Carbohydrate metabolism. Proteins placed by automatic annotation (unreviewed entries).

Sub-pathway: D-ribose 5-phosphate from beta-D-ribopyranose
Step 2 of 2: ribokinase (EC 2.7.1.15). Genes: S7711_03545 (A0A084B1P9)
  D-ribose + ATP = D-ribose 5-phosphate + ADP + H(+) [RHEA:13697]
